# Valine, leucine and isoleucine biosynthesis - Rhodothermaceae bacterium RA
KEGG pathway rbar00290
Organism: Rhodothermaceae bacterium RA (Prokaryotes > Bacteria > Rhodothermota > unclassified Rhodothermaceae)
The steps and any description are KEGG's general ones. This genome's genes are matched to them by orthology.
Class: Metabolism > Amino acid metabolism

Valine/isoleucine biosynthesis, pyruvate => valine / 2-oxobutanoate => isoleucine (module M00019, complete in this genome)
(1) Pyruvate => (S)-2-Acetolactate. (S)-2-Acetolactate + CO2 <=> 2 Pyruvate (R00226, EC 2.2.1.6). Catalysed by acetolactate synthase I/II/III large subunit: AWN76_012565, AWN76_007760; acetolactate synthase I/III small subunit: AWN76_007755.
(2) (S)-2-Acetolactate <=> 3-Hydroxy-3-methyl-2-oxobutanoic acid (R05071, EC 1.1.1.86). Catalysed by ketol-acid reductoisomerase: AWN76_007750.
(3) 3-Hydroxy-3-methyl-2-oxobutanoic acid <=> (R)-2,3-Dihydroxy-3-methylbutanoate. (R)-2,3-Dihydroxy-3-methylbutanoate + NADP+ <=> 3-Hydroxy-3-methyl-2-oxobutanoic acid + NADPH + H+ (R04440, EC 1.1.1.86). Catalysed by ketol-acid reductoisomerase: AWN76_007750.
* Alternative to steps 2-3: (S)-2-Acetolactate => (R)-2,3-Dihydroxy-3-methylbutanoate. (R)-2,3-Dihydroxy-3-methylbutanoate + NADP+ <=> (S)-2-Acetolactate + NADPH + H+ (R04439, EC 1.1.1.86). Catalysed by ketol-acid reductoisomerase: AWN76_007750.
(4) (R)-2,3-Dihydroxy-3-methylbutanoate => 3-Methyl-2-oxobutanoic acid. (R)-2,3-Dihydroxy-3-methylbutanoate <=> 3-Methyl-2-oxobutanoic acid + H2O (R04441, EC 4.2.1.9). Catalysed by dihydroxy-acid dehydratase: AWN76_007490.
(5) 3-Methyl-2-oxobutanoic acid => L-Valine. L-Valine + 2-Oxoglutarate <=> 3-Methyl-2-oxobutanoic acid + L-Glutamate (R01214, EC 2.6.1.42). Catalysed by branched-chain amino acid aminotransferase: AWN76_006980, AWN76_011105.
(6) New starting compound: 2-Oxobutanoate => (S)-2-Aceto-2-hydroxybutanoate. Pyruvate + 2-Oxobutanoate <=> (S)-2-Aceto-2-hydroxybutanoate + CO2 (R08648, EC 2.2.1.6). Catalysed by acetolactate synthase I/II/III large subunit: AWN76_012565, AWN76_007760; acetolactate synthase I/III small subunit: AWN76_007755.
(7) (S)-2-Aceto-2-hydroxybutanoate <=> (R)-3-Hydroxy-3-methyl-2-oxopentanoate (R05069, EC 1.1.1.86). Catalysed by ketol-acid reductoisomerase: AWN76_007750.
(8) (R)-3-Hydroxy-3-methyl-2-oxopentanoate <=> (R)-2,3-Dihydroxy-3-methylpentanoate. (R)-2,3-Dihydroxy-3-methylpentanoate + NADP+ <=> (R)-3-Hydroxy-3-methyl-2-oxopentanoate + NADPH + H+ (R05068, EC 1.1.1.86). Catalysed by ketol-acid reductoisomerase: AWN76_007750.
(9) (R)-2,3-Dihydroxy-3-methylpentanoate => (S)-3-Methyl-2-oxopentanoic acid. (R)-2,3-Dihydroxy-3-methylpentanoate <=> (S)-3-Methyl-2-oxopentanoic acid + H2O (R05070, EC 4.2.1.9). Catalysed by dihydroxy-acid dehydratase: AWN76_007490.
(10) (S)-3-Methyl-2-oxopentanoic acid => L-Isoleucine. L-Isoleucine + 2-Oxoglutarate <=> (S)-3-Methyl-2-oxopentanoic acid + L-Glutamate (R02199, EC 2.6.1.42). Catalysed by branched-chain amino acid aminotransferase: AWN76_006980, AWN76_011105.

Leucine biosynthesis, 2-oxoisovalerate => 2-oxoisocaproate (module M00432, complete in this genome)
(1) 3-Methyl-2-oxobutanoic acid + Acetyl-CoA => alpha-Isopropylmalate. alpha-Isopropylmalate + CoA <=> Acetyl-CoA + 3-Methyl-2-oxobutanoic acid + H2O (R01213, EC 2.3.3.13). Catalysed by 2-isopropylmalate synthase: AWN76_007725, AWN76_007740.
(2) alpha-Isopropylmalate <=> (2R,3S)-3-Isopropylmalate. alpha-Isopropylmalate <=> 2-Isopropylmaleate + H2O (R03968, EC 4.2.1.33). Catalysed by 3-isopropylmalate/(R)-2-methylmalate dehydratase large subunit: AWN76_007735; 3-isopropylmalate/(R)-2-methylmalate dehydratase small subunit: AWN76_007730. Then: (2R,3S)-3-Isopropylmalate <=> 2-Isopropylmaleate + H2O (R04001, EC 4.2.1.33). Catalysed by 3-isopropylmalate/(R)-2-methylmalate dehydratase large subunit: AWN76_007735; 3-isopropylmalate/(R)-2-methylmalate dehydratase small subunit: AWN76_007730.
(3) (2R,3S)-3-Isopropylmalate => 4-Methyl-2-oxopentanoate. (2R,3S)-3-Isopropylmalate + NAD+ <=> (2S)-2-Isopropyl-3-oxosuccinate + NADH + H+ (R04426, EC 1.1.1.85). Catalysed by 3-isopropylmalate dehydrogenase: AWN76_007745. Then: 4-Methyl-2-oxopentanoate + CO2 <=> (2S)-2-Isopropyl-3-oxosuccinate (R01652). Non-enzymatic.

Isoleucine biosynthesis, pyruvate => 2-oxobutanoate (module M00535, partly present)
(1) Pyruvate => (R)-2-Methylmalate. Reaction R07399. No gene is listed for this step.
(2) (R)-2-Methylmalate => 2-Methylmaleate. (R)-2-Methylmalate <=> 2-Methylmaleate + H2O (R03896, EC 4.2.1.35). Catalysed by 3-isopropylmalate/(R)-2-methylmalate dehydratase large subunit: AWN76_007735; 3-isopropylmalate/(R)-2-methylmalate dehydratase small subunit: AWN76_007730.
(3) 2-Methylmaleate => D-erythro-3-Methylmalate. 2-Methylmaleate + H2O <=> D-erythro-3-Methylmalate (R03898, EC 4.2.1.35). Catalysed by 3-isopropylmalate/(R)-2-methylmalate dehydratase large subunit: AWN76_007735; 3-isopropylmalate/(R)-2-methylmalate dehydratase small subunit: AWN76_007730.
(4) D-erythro-3-Methylmalate => 2-Oxobutanoate. 2-Oxobutanoate + CO2 + NADH + H+ <=> D-erythro-3-Methylmalate + NAD+ (R00994, EC 1.1.1.85). Catalysed by 3-isopropylmalate dehydrogenase: AWN76_007745.

Further reactions
* L-Threonine => 2-Oxobutanoate. L-Threonine <=> 2-Oxobutanoate + Ammonia (R00996, EC 4.3.1.19). Catalysed by threonine dehydratase: AWN76_013500.
* L-Leucine <=> 4-Methyl-2-oxopentanoate. L-Leucine + 2-Oxoglutarate <=> 4-Methyl-2-oxopentanoate + L-Glutamate (R01090, EC 2.6.1.42). Catalysed by branched-chain amino acid aminotransferase: AWN76_006980, AWN76_011105.

Modules complete in this genome
* Valine/isoleucine biosynthesis, pyruvate => valine / 2-oxobutanoate => isoleucine (M00019)
* Isoleucine biosynthesis, threonine => 2-oxobutanoate => isoleucine (M00570)
* Leucine biosynthesis, 2-oxoisovalerate => 2-oxoisocaproate (M00432)
